EMBL GEMs Lewinella persica DSM 23188: Transport, Outer Membrane
Organism: Lewinella persica DSM 23188
19 reactions and 7 genes.
The model file names no subsystems; reactions are grouped by the subsystem or pathway that their identifiers have in BiGG, VMH, KEGG or MetaCyc, so a group may be only a fragment of its pathway.

1. 3-methylbutanoic acid transport via diffusion (extracellular to periplasm) (3MBtex)
   3-Methylbutanoic acid [extracellular space] ⇌ 3-Methylbutanoic acid [periplasm]
   Genes: WP_020570184.1 or WP_026231996.1

2. 3OXOADPt LPAREN ex RPAREN (3OXOADPt_ex)
   3-Oxoadipate [extracellular space] ⇌ 3-Oxoadipate [periplasm]

3. Catechol transport via diffusion  extracellular to periplasm (CATECHOLtex)
   Catechol [extracellular space] ⇌ Catechol [periplasm]

4. CHOLS LPAREN ex RPAREN (CHOLS_ex)
   Choline sulfate [extracellular space] ⇌ Choline sulfate [periplasm]
   Genes: WP_020568146.1

5. Ferrichrome transport via ton system (extracellular) (FECRMtonex)
   Ferrichrome [extracellular space] + H+ [periplasm] → H+ [cytosol] + Ferrichrome [periplasm]

6. Fe-enterobactin transport via ton system (extracellular) (FEENTERtonex)
   Fe-enterobactin [extracellular space] + H+ [periplasm] → H+ [cytosol] + Fe-enterobactin [periplasm]

7. Guanine transport via diffusion (extracellular to periplasm) (GUAtex)
   Guanine [extracellular space] ⇌ Guanine [periplasm]
   Genes: WP_020570184.1 or WP_026231996.1

8. Bicarbonate transport via diffusion (extracellular to periplasm) (HCO3tex)
   Bicarbonate [extracellular space] ⇌ Bicarbonate [periplasm]

9. Hexadecenoate transport via facilitated irreversible diffusion (extracellular to periplasm) (HDCEAtexi)
   Hexadecenoate (n-C16:1) [extracellular space] → Hexadecenoate (n-C16:1) [periplasm]

10. 4-hydroxyphenylacetate transport via diffusion (extracellular to periplasm) (HPAtex)
   4-Hydroxyphenylacetate [extracellular space] ⇌ 4-Hydroxyphenylacetate [periplasm]
   Genes: WP_020570066.1

11. Isobutyrate transport via diffusion (extracellular to periplasm) (IBTtex)
   Isobutyrate [extracellular space] ⇌ Isobutyrate [periplasm]
   Genes: WP_020570184.1 or WP_026231996.1

12. KDO(2)-lipid IV A transport via vector (periplasm to extracellular) (K2L4Atex)
   KDO(2)-lipid IV(A) [periplasm] → KDO(2)-lipid IV(A) [extracellular space]

13. Oxalate:Formate antiporter (extracellular to periplasm) (OXFOtex)
   Oxalate [extracellular space] ⇌ Oxalate [periplasm]
   Genes: WP_020570184.1 or WP_026231996.1

14. Salmochelin S4 Fe III transport via ton system extracellular (SALCHS4FEtonex)
   H+ [periplasm] + Salmochelin-S4-Fe-III [extracellular space] → H+ [cytosol] + Salmochelin-S4-Fe-III [periplasm]

15. Toluene  outer membrane porin transport (TOLtex)
   Toluene [extracellular space] ⇌ Toluene [periplasm]
   Genes: WP_020570184.1 or WP_026231996.1

16. Novobiocin transport via diffusion (extracellular to periplasm) (NOVBCNtex)
   Novobiocin [extracellular space] ⇌ Novobiocin [periplasm]
   Genes: none (spontaneous)

17. Novobiocin transport via TolC system (NOVBCNtpp)
   H+ [periplasm] + Novobiocin [periplasm] → H+ [cytosol] + Novobiocin [extracellular space]
   Genes: WP_020568619.1 and WP_020570624.1 and WP_020571223.1

18. Rifampin transport via diffusion (extracellular to periplasm) (RFAMPtex)
   Rifampin [extracellular space] ⇌ Rifampin [periplasm]
   Genes: none (spontaneous)

19. Rifampin transport via TolC system (RFAMPtpp)
   H+ [periplasm] + Rifampin [periplasm] → H+ [cytosol] + Rifampin [extracellular space]
   Genes: WP_020568619.1 and WP_020570624.1 and WP_020571223.1